Organism: Vibrio rumoiensis 1S-45. Proteins placed by automatic annotation (unreviewed entries).

Member: D-glycero-beta-D-manno-heptose 1-phosphate adenylyltransferase (EC 2.7.7.70); D-glycero-beta-D-manno-heptose-7-phosphate kinase (EC 2.7.1.167). Genes: hldE (A1QC_08910, A0A1E5E240)
  D-glycero-beta-D-manno-heptose 1-phosphate + ATP + H(+) = ADP-D-glycero-beta-D-manno-heptose + diphosphate [RHEA:27465]
  D-glycero-beta-D-manno-heptose 7-phosphate + ATP = D-glycero-beta-D-manno-heptose 1,7-bisphosphate + ADP + H(+) [RHEA:27473]
Member: lipid IVA 3-deoxy-D-manno-octulosonic acid transferase (EC 2.4.99.12). Genes: A1QC_04340 (A0A1E5E626)
  lipid IVA (E. coli) + CMP-3-deoxy-beta-D-manno-octulosonate = alpha-Kdo-(2->6)-lipid IVA (E. coli) + CMP + H(+) [RHEA:28066]
Member: 3-deoxy-D-manno-octulosonic acid kinase (EC 2.7.1.166). Genes: kdkA (A1QC_04335, A0A1E5E672)
  an alpha-Kdo-(2->6)-lipid IVA + ATP = a 4-O-phospho-alpha-Kdo-(2->6)-lipid IVA + ADP + H(+) [RHEA:74271]

Pathway: LPS core biosynthesis (bacterial outer membrane biogenesis) in Vibrio rumoiensis 1S-45.
